Organism: Arabidopsis thaliana
Source: MapMan bin assignment (PLAZA 5.0)

Receptor protein (5):
ETR2, EIN4, ERS2, ERS1, ETR1

Receptor regulatory factor (2):
RTE1, RTH

Modulator (5):
- ARGOS (auxin-regulated gene involved in organ size)
- ARL (ARGOS-like protein)
- AT2G41225 (uncharacterized protein)
- AT4G14315 (uncharacterized protein)
- ORS1 (ORGAN SIZE-like protein)

Transducer EIN2 kinase (1):
- CTR1 (Protein kinase superfamily protein)

Transducer (1):
EIN2

EIN2-stabilizing factor (2):
AT1G19370, AT1G75140

Transducer (6):
AT5G10120, AT5G65100, EIL1, EIL2, EIL3, EIN3

EIN3-substrate-adaptor of SCF ubiquitin protein ligase complex (2):
- EBF1 (EIN3-binding F box protein 1)
- EBF2 (EIN3-binding F box protein 2)

MapMan bin: Phytohormone action > ethylene > perception and signal transduction
Identifier: 11.5.2
Parent bin: Phytohormone action > ethylene
Child terms with annotated genes: Phytohormone action > ethylene > perception and signal transduction > receptor protein (ETR/ERS) (5); Phytohormone action > ethylene > perception and signal transduction > receptor regulatory factor (RTE/RTH) (2); Phytohormone action > ethylene > perception and signal transduction > signal modulator (ARGOS) (5); Phytohormone action > ethylene > perception and signal transduction > signal transducer EIN2 kinase (CTR1) (1); Phytohormone action > ethylene > perception and signal transduction > signal transducer (EIN2) (1); Phytohormone action > ethylene > perception and signal transduction > EIN2-stabilizing factor (MHZ3) (2); Phytohormone action > ethylene > perception and signal transduction > signal transducer (EIN3/EIL) (6); Phytohormone action > ethylene > perception and signal transduction > EIN3-substrate-adaptor of SCF ubiquitin protein ligase complex (EBF) (2)
